Lysine degradation - Oceanimonas pelagia
KEGG pathway ope00310
Organism: Oceanimonas pelagia (Prokaryotes > Bacteria > other Gammaproteobacteria > Oceanimonas)
The steps and any description are KEGG's general ones. This genome's genes are matched to them by orthology.
Class: Metabolism > Amino acid metabolism

Lysine degradation, bacteria, L-lysine => glutarate => succinate/acetyl-CoA (module M00957, partly present):
Step 1: L-Lysine => 5-Aminopentanamide. Reaction R00449. No gene is listed for this step.
Step 2: 5-Aminopentanamide => 5-Aminopentanoate. Reaction R02273. No gene is listed for this step.
Step 3: 5-Aminopentanoate <=> 5-Oxopentanoate. 5-Aminopentanoate + 2-Oxoglutarate <=> 5-Oxopentanoate + L-Glutamate (R02274, EC 2.6.1.48). Catalysed by 4-aminobutyrate aminotransferase / (S)-3-amino-2-methylpropionate transaminase / 5-aminovalerate transaminase: gabT (PU634_02510).
Step 4: 5-Oxopentanoate <=> Glutarate. 5-Oxopentanoate + NAD+ + H2O <=> Glutarate + NADH + H+ (R02401, EC 1.2.1.20). Catalysed by succinate-semialdehyde dehydrogenase / glutarate-semialdehyde dehydrogenase: PU634_12140, PU634_02505, PU634_01070.
Step 5: Glutarate + 2-Oxoglutarate => (S)-2-Hydroxyglutarate + Succinate. Glutarate + 2-Oxoglutarate + Oxygen <=> (S)-2-Hydroxyglutarate + Succinate + CO2 (R12216, EC 1.14.11.64). Catalysed by glutarate dioxygenase: glaH (PU634_14530).
Step 6: (S)-2-Hydroxyglutarate => 2-Oxoglutarate. (S)-2-Hydroxyglutarate + Quinone <=> 2-Oxoglutarate + Hydroquinone (R12217, EC 1.1.5.13). Catalysed by (S)-2-hydroxyglutarate dehydrogenase: lhgO (PU634_14535).
Step 7: From the product of step 4: Glutarate => Glutaryl-CoA. Reaction R13035. No gene is listed for this step.
Step 8: Glutaryl-CoA => Crotonoyl-CoA. Reaction R02488. No gene is listed for this step.
Step 9: Crotonoyl-CoA => (S)-3-Hydroxybutanoyl-CoA. (S)-3-Hydroxybutanoyl-CoA <=> Crotonoyl-CoA + H2O (R03026, EC 4.2.1.17). Catalysed by 3-hydroxyacyl-CoA dehydrogenase / enoyl-CoA hydratase / 3-hydroxybutyryl-CoA epimerase: fadJ (PU634_08865); 3-hydroxyacyl-CoA dehydrogenase / enoyl-CoA hydratase / 3-hydroxybutyryl-CoA epimerase / enoyl-CoA isomerase: fadB (PU634_15515).
Step 10: (S)-3-Hydroxybutanoyl-CoA <=> Acetoacetyl-CoA. (S)-3-Hydroxybutanoyl-CoA + NAD+ <=> Acetoacetyl-CoA + NADH + H+ (R01975, EC 1.1.1.35). Catalysed by 3-hydroxyacyl-CoA dehydrogenase / enoyl-CoA hydratase / 3-hydroxybutyryl-CoA epimerase: fadJ; 3-hydroxyacyl-CoA dehydrogenase / enoyl-CoA hydratase / 3-hydroxybutyryl-CoA epimerase / enoyl-CoA isomerase: fadB.
Step 11: Acetoacetyl-CoA => Acetyl-CoA. 2 Acetyl-CoA <=> CoA + Acetoacetyl-CoA (R00238, EC 2.3.1.9). Catalysed by acetyl-CoA C-acetyltransferase: PU634_01725, PU634_06240.

Further reactions:
- (R)-2-Hydroxyglutarate <=> 2-Oxoglutarate (R13036, EC 1.1.-.-). Catalysed by (R)-2-hydroxyglutarate dehydrogenase: PU634_10820.
- [Dihydrolipoyllysine-residue succinyltransferase] S-glutaryldihydrolipoyllysine => Glutaryl-CoA. Glutaryl-CoA + Enzyme N6-(dihydrolipoyl)lysine <=> CoA + [Dihydrolipoyllysine-residue succinyltransferase] S-glutaryldihydrolipoyllysine (R02571, EC 2.3.1.61). Catalysed by 2-oxoglutarate dehydrogenase E2 component (dihydrolipoamide succinyltransferase): odhB (PU634_08340).
- Enzyme N6-(dihydrolipoyl)lysine => Enzyme N6-(lipoyl)lysine. Enzyme N6-(dihydrolipoyl)lysine + NAD+ <=> Enzyme N6-(lipoyl)lysine + NADH + H+ (R07618, EC 1.8.1.4). Catalysed by dihydrolipoyl dehydrogenase: lpdA (PU634_01585).
- 4-Trimethylammoniobutanal => 4-Trimethylammoniobutanoate. 4-Trimethylammoniobutanal + NAD+ + H2O <=> 4-Trimethylammoniobutanoate + NADH + H+ (R03283, EC 1.2.1.3). Catalysed by aldehyde dehydrogenase (NAD+): PU634_12310, PU634_04600.
